DTDP-L-rhamnose biosynthesis in Mucilaginibacter rubeus

Class: Carbohydrate biosynthesis. Proteins placed by automatic annotation (unreviewed entries).

Member: dTDP-4-dehydrorhamnose 3,5-epimerase (EC 5.1.3.13). Genes: rfbC (DEO27_018755, A0A5C1I227)
  dTDP-4-dehydro-6-deoxy-alpha-D-glucose = dTDP-4-dehydro-beta-L-rhamnose [RHEA:16969]
Member: dTDP-4-dehydrorhamnose reductase (EC 1.1.1.133). Genes: rfbD (DEO27_018750, A0A5C1I2G7)
  dTDP-beta-L-rhamnose + NADP(+) = dTDP-4-dehydro-beta-L-rhamnose + NADPH + H(+) [RHEA:21796]
